Riboflavin biosynthesis in Alteribacillus iranensis

Class: Cofactor biosynthesis. Proteins placed by automatic annotation (unreviewed entries).

Sub-pathway: 2-hydroxy-3-oxobutyl phosphate from D-ribulose 5-phosphate
Step 1 of 1: 3,4-dihydroxy-2-butanone-4-phosphate synthase (EC 4.1.99.12); GTP cyclohydrolase II (EC 3.5.4.25). Genes: ribBA (SAMN05192532_101313, A0A1I1ZLF1)
  D-ribulose 5-phosphate = (2S)-2-hydroxy-3-oxobutyl phosphate + formate + H(+) [RHEA:18457]
  GTP + 4 H2O = 2,5-diamino-6-hydroxy-4-(5-phosphoribosylamino)-pyrimidine + formate + 2 phosphate + 3 H(+) [RHEA:23704]

Sub-pathway: 5-amino-6-(D-ribitylamino)uracil from GTP
Step 2 of 4: diaminohydroxyphosphoribosylaminopyrimidine deaminase (EC 3.5.4.26); 5-amino-6-(5-phosphoribosylamino)uracil reductase (EC 1.1.1.193). Genes: SAMN05192532_101311 (A0A1I1ZLC0)
  2,5-diamino-6-hydroxy-4-(5-phosphoribosylamino)-pyrimidine + H2O + H(+) = 5-amino-6-(5-phospho-D-ribosylamino)uracil + NH4(+) [RHEA:21868]
  5-amino-6-(5-phospho-D-ribitylamino)uracil + NADP(+) = 5-amino-6-(5-phospho-D-ribosylamino)uracil + NADPH + H(+) [RHEA:17845]

Sub-pathway: riboflavin from 2-hydroxy-3-oxobutyl phosphate and 5-amino-6-(D-ribitylamino)uracil
Step 1 of 2: 6,7-dimethyl-8-ribityllumazine synthase (EC 2.5.1.78). Genes: ribH (SAMN05192532_101314, A0A1I1ZLH3)
  (2S)-2-hydroxy-3-oxobutyl phosphate + 5-amino-6-(D-ribitylamino)uracil = 6,7-dimethyl-8-(1-D-ribityl)lumazine + phosphate + 2 H2O + H(+) [RHEA:26152]
